Organism: Denitratisoma oestradiolicum DSM 16959, genome GCF_902813185.1 (Betaproteobacteria); 1 of 33 orthologous groups of one pathway present.

- RPL43A, Ribosomal protein L37AE/L43A (COG1997): DENOEST_RS05315 (WP_183148208.1, 315 aa), DENOEST_RS12660 (WP_183148251.1, 315 aa), DENOEST_RS12955 (WP_183148258.1, 315 aa)
Not found in this genome: Rpl7Ae (COG1358), RPP1A (COG2058), RPL13 (COG4352), RPL14A (COG2163), RPL15A (COG1632), RPL18A (COG1727), RPL19A (COG2147), RPL20A (COG2157), RPL21A (COG2139), RPL24A (COG2075), RPL30E (COG1911), RPL31A (COG2097), Rpl32e (COG1717), RPL34A (COG2174), Rpl35A (COG2451), RPL37A (COG2126), RPL39 (COG2167), RPL40A (COG1552), RPL42A (COG1631), RPS3A (COG1890), RPS4A (COG1471), RPS6A (COG2125), RPS8A (COG2007), RPS17A (COG1383), RPS19A (COG2238), RPS24A (COG2004), RPS25 (COG4901), RPS26B (COG4830), RPS27ae (COG1998), RPS27A (COG2051), RPS28A (COG2053), RPS30 (COG4919)

Pathway or system: Archaeal ribosomal proteins.
